Cell wall organisation > cutin and suberin > cuticular lipid formation > monoacylglyceryl ester monomer biosynthesis > suberin sn-glycerol-3-phosphate acyltransferase
Zea mays, MapMan bin assignment (PLAZA 5.0)

Identifier: 21.9.1.5.2
Parent bin: Cell wall organisation > cutin and suberin > cuticular lipid formation > monoacylglyceryl ester monomer biosynthesis

Genes assigned to this bin (2):
- LOC100191740 (uncharacterized LOC100191740)
- LOC100280283 (Glycerol-3-phosphate acyltransferase 5)
